EMBL GEMs Bacillus korlensis NBRC 107688: Pyrimidine catabolism
Organism: Bacillus korlensis NBRC 107688
3 reactions and 2 genes.
The model file names no subsystems; reactions are grouped by the subsystem or pathway that their identifiers have in BiGG, VMH, KEGG or MetaCyc, so a group may be only a fragment of its pathway.

reaction | equation | compartment | EC | gene rule | PMID
Dihydropyrimidinase (5,6-dihydrouracil) | 5,6-dihydrouracil + H2O -> H+ + N-Carbamoyl-beta-alanine | cytosol | 3.5.2.2 | - | -
B-ureidopropionase | 2 H+ + H2O + N-Carbamoyl-beta-alanine -> Beta-Alanine + CO2 + Ammonium | cytosol | 3.5.1.6 | WP_066049225.1 | -
Dihydrouracil dehydrogenase (NADP) | 5,6-dihydrouracil + NADP+ <-> H+ + NADPH + Uracil | cytosol | 1.3.1.2 | WP_066049199.1 | -

Genes: WP_066049199.1, WP_066049225.1